Base excision repair - Pseudogemmobacter blasticus
KEGG pathway rbl03410
Organism: Pseudogemmobacter blasticus (Prokaryotes > Bacteria > Alphaproteobacteria > Pseudogemmobacter)
Genes are placed on KEGG's reference pathway by orthology. The organism may not use every step.
Class: Genetic Information Processing > Replication and repair

## Genes
B6K69_07460: endonuclease III [K10773; EC 3.2.2.-, 4.2.99.18]
B6K69_03785: uracil-DNA glycosylase [K03648; EC 3.2.2.27]
B6K69_09545: A/G-specific adenine glycosylase [K03575; EC 3.2.2.31]
B6K69_09980: DNA-formamidopyrimidine glycosylase [K10563; EC 3.2.2.23, 4.2.99.18]
B6K69_02445: 3-methyladenine DNA glycosylase [K01247; EC 3.2.2.21]
B6K69_10420: DNA-3-methyladenine glycosylase [K01246; EC 3.2.2.20]
B6K69_14105: uracil-DNA glycosylase [K21929; EC 3.2.2.27]
B6K69_00620: exodeoxyribonuclease III [K01142; EC 3.1.11.2]
B6K69_09710: exodeoxyribonuclease III [K01142; EC 3.1.11.2]
B6K69_13915: DNA polymerase I [K02335; EC 2.7.7.7]
B6K69_16135: single-stranded-DNA-specific exonuclease RecJ [K07462; EC 3.1.-.-]
B6K69_03070: DNA ligase (NAD(+)) LigA [K01972; EC 6.5.1.2]
